A KEGG organism pathway
Organism: Ooceraea biroi (clonal raider ant) (Eukaryotes > Animals > Insects > Hymenoptera)
Derived from the reference map by orthology, which does not show that the pathway is active here.

Genes
  105283327: DNA-directed RNA polymerase II subunit RPB2 [K03010; EC 2.7.7.6]
  RpII140 (105286398): RNA polymerase II subunit RpII140 [K03010; EC 2.7.7.6]
  RpII215 (105274537): RNA polymerase II subunit RpII215 [K03006; EC 2.7.7.6]
  RpII33 (105287540): RNA polymerase III subunit RpII33 [K03011]
  Rpb11 (105280969): DNA-directed RNA polymerase II subunit RPB11 [K03008]
  Rpb7 (105284122): DNA-directed RNA polymerase II subunit RPB7 [K03015]
  RpII15 (105284456): RNA polymerase II subunit RpII15 [K03017]
  Polr2M (105283370): RNA polymerase II subunit M [K21987]
  RpIII128 (105286102): RNA polymerase III subunit RpIII128 isoform X1 [K03021; EC 2.7.7.6]
  105275709: DNA-directed RNA polymerase III subunit RPC1 [K03018; EC 2.7.7.6]
  l(2)37Cg (105283849): RNA polymerases I and III subunit AC2 l(2)37Cg [K03020]
  Polr1C (105280565): RNA polymerase I and III subunit C [K03027]
  Polr3C (105287027): RNA polymerase III subunit C isoform X1 [K03023]
  RpIIIC53 (105287549): RNA polymerase III subunit C53 [K03026]
  Polr3E (105279899): RNA polymerase III subunit E [K14721]
  105275337: probable DNA-directed RNA polymerase III subunit RPC6 [K03025]
  113562974: DNA-directed RNA polymerase III subunit RPC6 [K03025]
  Polr3G (105282339): RNA polymerase III subunit G [K03024]
  Polr3H (105279626): RNA polymerase III subunit H [K03022]
  crcp (105283765): CGRP receptor component [K25304]
  113562764: DNA-directed RNA polymerase III subunit RPC9 [K25304]
  113562766: DNA-directed RNA polymerase III subunit RPC9 [K25304]
  Polr3K (109610994): RNA polymerase III subunit K [K03019]
  RpI135 (105275041): RNA polymerase I subunit Rpl135 isoform X1 [K03002; EC 2.7.7.6]
  RpI12 (105278677): RNA polymerase I subunit RpI12 isoform X1 [K03000]
  105283377: DNA-directed RNA polymerase I subunit RPA43 isoform X1 [K03004]
  Polr1F (105284055): RNA polymerase I subunit F [K03004]
  105280553: uncharacterized protein LOC105280553 [K03005]
  Rpb5 (105275751): DNA-directed RNA polymerases I, II, and III subunit Rpb5 [K03013]
  RpII18 (105283449): RNA polymerase II subunit RpII18 [K03014]
  Rpb8 (105282978): DNA-directed RNA polymerases I, II, and III subunit Rpb8 isoform X1 [K03016]
  Rpb12 (105277355): DNA-directed RNA polymerases I, II, and III subunit Rpb12 [K03009]
  Rpb10 (105274730): DNA-directed RNA polymerases I, II, and III subunit Rpb10 [K03007]

The pathway described above: RNA polymerase - Ooceraea biroi (clonal raider ant)
KEGG pathway obo03020
Class: Genetic Information Processing > Transcription
